# Selenocompound metabolism - Christensenella minuta
KEGG pathway cmiu00450
Organism: Christensenella minuta (Prokaryotes > Bacteria > Clostridia > Christensenella)
Projected from a reference pathway through KEGG orthologs, so not all of it need apply to this organism.
Class: Metabolism > Metabolism of other amino acids

## Reactions
  L-Selenocystathionine => Selenohomocysteine. L-Selenocystathionine + H2O <=> Selenohomocysteine + Ammonia + Pyruvate (R04941, EC 4.4.1.13). Catalysed by cysteine-S-conjugate beta-lyase: B1H56_13670.
  Selenohomocysteine => L-Selenomethionine. Selenohomocysteine + 5-Methyltetrahydropteroyltri-L-glutamate <=> L-Selenomethionine + Tetrahydropteroyltri-L-glutamate (R09365, EC 2.1.1.13). Catalysed by 5-methyltetrahydrofolate--homocysteine methyltransferase: B1H56_12615; methionine synthase / methylenetetrahydrofolate reductase (NADH): B1H56_12610.
  L-Selenomethionine => Selenomethionyl-tRNA(Met). ATP + L-Selenomethionine + tRNA(Met) <=> AMP + Diphosphate + Selenomethionyl-tRNA(Met) (R04773, EC 6.1.1.10). Catalysed by methionyl-tRNA synthetase: B1H56_05630.
  Selenite => Hydrogen selenide. Hydrogen selenide + 3 NADP+ + 3 H2O <=> Selenite + 3 NADPH + 5 H+ (R03596, EC 1.8.1.9). Catalysed by thioredoxin reductase (NADPH): trxB (B1H56_10035).
  Methylselenic acid => Methaneselenol. 2 NADPH + 2 H+ + Methylselenic acid <=> 2 NADP+ + 2 H2O + Methaneselenol (R09372, EC 1.8.1.9). Catalysed by thioredoxin reductase (NADPH): trxB.
